Organism: Streptomyces glebosus. Proteins placed by automatic annotation (unreviewed entries).

Sub-pathway: acetoacetate and fumarate from L-phenylalanine
Step 4 of 6: homogentisate 1,2-dioxygenase (EC 1.13.11.5). Genes: hmgA (Sgleb_60460, A0A640T2R3)
  homogentisate + O2 = 4-maleylacetoacetate + H(+) [RHEA:15449]

Not placed at a step:
Other members. Genes: Sgleb_41140 (A0A640SXC5)

Pathway: L-phenylalanine degradation (amino-acid degradation) in Streptomyces glebosus.
